Pathway: Other glycan degradation - Schaalia odontolytica
KEGG pathway soo00511
Organism: Schaalia odontolytica (Prokaryotes > Bacteria > Actinomycetota > Schaalia)
Derived from the reference map by orthology, which does not show that the pathway is active here.
Class: Metabolism > Glycan biosynthesis and metabolism

## Genes
- FBF35_06840: sialidase [K01186; EC 3.2.1.18]
- FBF35_08560: beta-galactosidase [K01190; EC 3.2.1.23]
- FBF35_01120: glycoside hydrolase family 2 [K01190; EC 3.2.1.23]
- FBF35_09145: glycosyl hydrolase family 20 [K12373; EC 3.2.1.52]
- FBF35_07950: glycosyl hydrolase family 20 [K12373; EC 3.2.1.52]
- FBF35_04840: alpha-L-fucosidase [K01206; EC 3.2.1.51]
- FBF35_02860: alpha-L-fucosidase [K01206; EC 3.2.1.51]
